Pathway: Lysine degradation - Nitrosomonas ureae
KEGG pathway nur00310
Organism: Nitrosomonas ureae (Prokaryotes > Bacteria > Betaproteobacteria > Nitrosomonas)
Genes are placed on KEGG's reference pathway by orthology. The organism may not use every step.
Class: Metabolism > Amino acid metabolism

Reactions:
* 5-Oxopentanoate <=> Glutarate. 5-Oxopentanoate + NAD+ + H2O <=> Glutarate + NADH + H+ (R02401, EC 1.2.1.20). Catalysed by succinate-semialdehyde dehydrogenase / glutarate-semialdehyde dehydrogenase: ATY38_06425.
* Acetoacetyl-CoA => Acetyl-CoA. 2 Acetyl-CoA <=> CoA + Acetoacetyl-CoA (R00238, EC 2.3.1.9). Catalysed by acetyl-CoA C-acetyltransferase: ATY38_03325.
* [Dihydrolipoyllysine-residue succinyltransferase] S-glutaryldihydrolipoyllysine => Glutaryl-CoA. Glutaryl-CoA + Enzyme N6-(dihydrolipoyl)lysine <=> CoA + [Dihydrolipoyllysine-residue succinyltransferase] S-glutaryldihydrolipoyllysine (R02571, EC 2.3.1.61). Catalysed by 2-oxoglutarate dehydrogenase E2 component (dihydrolipoamide succinyltransferase): ATY38_14285.
* Enzyme N6-(dihydrolipoyl)lysine => Enzyme N6-(lipoyl)lysine. Enzyme N6-(dihydrolipoyl)lysine + NAD+ <=> Enzyme N6-(lipoyl)lysine + NADH + H+ (R07618, EC 1.8.1.4). Catalysed by dihydrolipoyl dehydrogenase: ATY38_08020, ATY38_13735, ATY38_14025.
* D-Lysine <=> 6-Amino-2-oxohexanoate. D-Lysine + 2-Oxo acid <=> 6-Amino-2-oxohexanoate + D-Amino acid (R02851, EC 2.6.1.21). Catalysed by D-alanine transaminase: ATY38_00240.
* 4-Trimethylammoniobutanal => 4-Trimethylammoniobutanoate. 4-Trimethylammoniobutanal + NAD+ + H2O <=> 4-Trimethylammoniobutanoate + NADH + H+ (R03283, EC 1.2.1.3). Catalysed by aldehyde dehydrogenase (NAD+): ATY38_06905.
